# Selenoamino Acid Metabolism (SMP0087366, PW088385)

Organism: Drosophila melanogaster
Category: Metabolite Pathway / Metabolic
Propagated by homology from SMP0000029

## Summary
Phospholipids are membrane components in P. aeruginosa. The major phospholipids of P. aeruginosa are phosphatidylethanolamine, phosphatidylglycerol, and cardiolipin. All phospholipids contain sn-glycerol-3-phosphate esterified with fatty acids at the sn-1 and sn-2 positions. The reaction starts from a glycerone phosphate (dihydroxyacetone phosphate) produced in glycolysis. The glycerone phosphate is transformed into an sn-glycerol 3-phosphate (glycerol 3 phosphate) by NADPH-driven glycerol-3-phosphate dehydrogenase. sn-Glycerol 3-phosphate is transformed to a 1-acyl-sn-glycerol 3-phosphate (lysophosphatidic acid). This can be achieved by an sn-glycerol-3-phosphate acyltransferase that interacts either with a long-chain acyl-CoA or with an acyl-[acp]. The 1-acyl-sn-glycerol 3-phosphate is transformed into a 1,2-diacyl-sn-glycerol 3-phosphate (phosphatidic acid) through a 1-acylglycerol-3-phosphate O-acyltransferase. This compound is then converted into a CPD-diacylglycerol through a CTP phosphatidate cytididyltransferase. CPD-diacylglycerol can be transformed either into an L-1-phosphatidylserine or an L-1-phosphatidylglycerol-phosphate through a phosphatidylserine synthase or a phosphatidylglycerophosphate synthase, respectively. The L-1-phosphatidylserine transforms into L-1-phosphatidylethanolamine through a phosphatidylserine decarboxylase. On the other hand, L-1-phosphatidylglycerol-phosphate gets transformed into an L-1-phosphatidyl-glycerol through a phosphatidylglycerophosphatase. These 2 products combine to produce a cardiolipin and an ethanolamine. The L-1 phosphatidyl-glycerol can also interact with cardiolipin synthase resulting in a glycerol and a cardiolipin.

## Reactions and transport
1. Se-Methylselenocysteine => γ-Glutamyl-Se-methylselenocysteine; enzyme: Gamma-glutamyl transpeptidase, isoform A (Ggt-1); in Cell Membrane
2. Selenite => Selenic acid; spontaneous; in Cytoplasm
3. Selenic acid + Adenosine triphosphate => Adenylylselenate + Pyrophosphate; enzyme: PAPS synthetase, isoform E (Papss); in Cytoplasm
4. Adenosine triphosphate + Adenylylselenate => 3-Phosphoadenylylselenate + Adenosine diphosphate; enzyme: PAPS synthetase, isoform E (Papss); in Cytoplasm
5. Selenohomocysteine => Selenomethionine; spontaneous; in Cytosol
6. Selenomethionine + Water + Adenosine triphosphate => Se-Adenosylselenomethionine + Phosphoric acid + Pyrophosphate; enzyme: S-adenosylmethionine synthase (Sam-S); EC 2.5.1.6; in Cytoplasm
7. Se-Adenosylselenomethionine + R => CH3-R + Se-Adenosylselenohomocysteine; enzyme: Methyltransferase-like protein (metl); EC 2.1.1.-; in Cytoplasm
8. Se-Adenosylselenohomocysteine + Water => Selenohomocysteine + Adenosine; enzyme: Adenosylhomocysteinase (Ahcy13); EC 3.3.1.1; in Cytoplasm
9. Selenohomocysteine + L-Serine => Water + Selenocystathionine; enzyme: Cystathionine beta-synthase (Cbs); EC 4.2.1.22; in Cytoplasm
10. Water + Selenocystathionine => Selenocysteine + 2-Ketobutyric acid + Ammonia; enzyme: Cystathionine gamma-lyase (Cth); EC 4.4.1.1; in Cytoplasm
11. Selenocysteine => L-Alanine + Hydrogen selenide; enzyme: Selenocysteine lyase (CG12264); EC 4.4.1.16; in Cytoplasm
12. Water + Adenosine triphosphate + Hydrogen selenide <=> Adenosine monophosphate + Phosphoroselenoic acid + Phosphoric acid; enzyme: Selenide, water dikinase (SelD); EC 2.7.9.3; in Cytoplasm
13. Selenocysteine => Selenocystine; spontaneous; in Cytoplasm
14. Selenomethionine + Adenosine triphosphate + tRNA(Met) => Selenomethionyl-tRNA(Met) + Adenosine monophosphate + Pyrophosphate; enzyme: Methionyl-tRNA synthetase (MetRS); EC 6.1.1.10; in Cytoplasm

## Linked pathways
Glutamate Metabolism (SMP0000072) via L-Alanine; D-Arginine and D-Ornithine Metabolism (SMP0000036) via L-Alanine; Alanine Metabolism (SMP0000055) via L-Alanine; Aspartate Metabolism (SMP0000067) via L-Alanine; Intestinal Digestion and Absorption via Selenocysteine, Selenite, Se-Methylselenocysteine

## Proteins
Eip55E, isoform A (Cth, Q7JXZ2); Selenide, water dikinase (SelD, Q9V700); Adenosylhomocysteinase (Ahcy13, Q9VXV5); Cystathionine beta-synthase (Cbs, Q9VRD9); Methyltransferase-like protein (metl, Q9W0C0); S-adenosylmethionine synthase (Sam-S, Q9VPJ5); Methionyl-tRNA synthetase (MetRS, A1ZBE9); PAPS synthetase, isoform E (Papss, Q7KUT8); Probable cysteine desulfurase, mitochondrial (CG12264, Q9VKD4); Gamma-glutamyl transpeptidase, isoform A (Ggt-1, Q95TL5)

## Metabolites
2-Ketobutyric acid; 3-Phosphoadenylylselenate; Adenosine; Adenosine diphosphate; Adenosine monophosphate; Adenosine triphosphate; Adenylylselenate; Ammonia; CH3-R; Hydrogen selenide; L-Alanine; L-Serine; Phosphoric acid; Phosphoroselenoic acid; Pyrophosphate; R; Se-Adenosylselenohomocysteine; Se-Adenosylselenomethionine; Se-Methylselenocysteine; Selenic acid; Selenite; Selenocystathionine; Selenocysteine; Selenocystine; Selenohomocysteine; Selenomethionine; Water; γ-Glutamyl-Se-methylselenocysteine

## References
PMID 10731132, PMID 12537572, PMID 12537569, PMID 9398525, PMID 9491069, PMID 12537568, PMID 9037110, PMID 8150093